Adenosylcobalamin biosynthesis in Vibrio ouci

Class: Cofactor biosynthesis. Proteins placed by automatic annotation (unreviewed entries).

Sub-pathway: adenosylcobalamin from cob(II)yrinate a,c-diamide
Step 2 of 7: corrinoid adenosyltransferase (EC 2.5.1.17). Genes: cobO (ELS82_08395, A0A4Y8WI14)
  2 cob(II)alamin + reduced [electron-transfer flavoprotein] + 2 ATP = 2 adenosylcob(III)alamin + 2 triphosphate + oxidized [electron-transfer flavoprotein] + 3 H(+) [RHEA:28671]
  2 cob(II)yrinate a,c diamide + reduced [electron-transfer flavoprotein] + 2 ATP = 2 adenosylcob(III)yrinate a,c-diamide + 2 triphosphate + oxidized [electron-transfer flavoprotein] + 3 H(+) [RHEA:11528]
Step 5 of 7: adenosylcobinamide-phosphate guanylyltransferase (EC 2.7.7.62); adenosylcobinamide kinase (EC 2.7.1.156). Genes: ELS82_14385 (A0A4Y8WDA4)
  adenosylcob(III)inamide phosphate + GTP + H(+) = adenosylcob(III)inamide-GDP + diphosphate [RHEA:22712]
  adenosylcob(III)inamide + ATP = adenosylcob(III)inamide phosphate + ADP + H(+) [RHEA:15769]
  adenosylcob(III)inamide + GTP = adenosylcob(III)inamide phosphate + GDP + H(+) [RHEA:15765]
Step 7 of 7: adenosylcobinamide-GDP ribazoletransferase (EC 2.7.8.26). Genes: cobS (ELS82_14390, A0A4Y8WE58)
  alpha-ribazole + adenosylcob(III)inamide-GDP = adenosylcob(III)alamin + GMP + H(+) [RHEA:16049]
  alpha-ribazole 5'-phosphate + adenosylcob(III)inamide-GDP = adenosylcob(III)alamin 5'-phosphate + GMP + H(+) [RHEA:23560]

Not placed at a step:
Other members. Genes: ELS82_10445 (A0A4Y8WGB0), cobQ (ELS82_06270, A0A4Y8WIT0)
